One subsystem of EMBL GEMs Buchnera aphidicola str APS Acyrthosiphon pisum, a genome-scale metabolic model of Buchnera aphidicola str APS Acyrthosiphon pisum: 9 reactions and 3 genes.
The model file names no subsystems; reactions are grouped by the subsystem or pathway that their identifiers have in BiGG, VMH, KEGG or MetaCyc, so a group may be only a fragment of its pathway.

1. Adenosylhomocysteinase, EC 3.3.1.1
   S-Adenosyl-L-homocysteine + H2O <=> Adenosine + L-Homocysteine  (cytosol)

2. Homocysteine Methyltransferase, EC 2.1.1.10
   L-Homocysteine + S-Methyl-L-methionine => H+ + 2 L-Methionine  (cytosol)

3. Methionine adenosyltransferase, EC 2.5.1.6
   ATP + H2O + L-Methionine => S-Adenosyl-L-methionine + Phosphate + Diphosphate  (cytosol)
   Genes: NP_240223.1

4. Methionine synthase, EC 2.1.1.13
   5-Methyltetrahydrofolate + L-Homocysteine => H+ + L-Methionine + 5,6,7,8-Tetrahydrofolate  (cytosol)
   Genes: NP_239871.1

5. METS, EC 2.1.1.13
   5-Methyltetrahydrofolate + L-Homocysteine => L-Methionine + 5,6,7,8-Tetrahydrofolate  (cytosol)
   Genes: NP_239871.1

6. S-adenosylhomocysteine nucleosidase, EC 3.2.2.9
   S-Adenosyl-L-homocysteine + H2O => Adenine + S-Ribosyl-L-homocysteine  (cytosol)
   Genes: NP_240041.1

7. S-ribosylhomocysteine cleavage enzyme, EC 4.4.1.21
   S-Ribosyl-L-homocysteine => 4,5-dihydroxy-2,3-pentanedione + L-Homocysteine  (cytosol)

8. 4,5-dihydroxy-2,3-pentanedione cyclization (spontaneous)
   4,5-dihydroxy-2,3-pentanedione => (2R,4S)-2-methyl-2,4-dihydroxydihydrofuran-3-one  (cytosol)
   Genes: none (spontaneous)

9. (2R,4S)-2-methyl-2,3,3,4-tetrahydroxytetrahydrofuran synthesis (spontaneous)
   H2O + (2R,4S)-2-methyl-2,4-dihydroxydihydrofuran-3-one => (2R,4S)-2-methyl-2,3,3,4-tetrahydroxytetrahydrofuran  (cytosol)
   Genes: none (spontaneous)

Genes: NP_240041.1, NP_240223.1, NP_239871.1

Subsystem: Methionine Metabolism